NAD(+) biosynthesis in Winogradskyella aurantia

Class: Cofactor biosynthesis. Proteins placed by automatic annotation (unreviewed entries).

Sub-pathway: quinolinate from L-kynurenine
Step 1 of 3: kynurenine 3-monooxygenase (EC 1.14.13.9). Genes: kmo (CA834_06845, A0A265UV28)
  L-kynurenine + NADPH + O2 + H(+) = 3-hydroxy-L-kynurenine + NADP(+) + H2O [RHEA:20545]
Step 2 of 3: kynureninase (EC 3.7.1.3). Genes: kynU (CA834_06840, A0A265UVQ0)
  3-hydroxy-L-kynurenine + H2O = 3-hydroxyanthranilate + L-alanine + H(+) [RHEA:25143]
  L-kynurenine + H2O = anthranilate + L-alanine + H(+) [RHEA:16813]
Step 3 of 3: 3-hydroxyanthranilate 3,4-dioxygenase (EC 1.13.11.6). Genes: nbaC (CA834_06865, A0A265UVD6)
  3-hydroxyanthranilate + O2 = (2Z,4Z)-2-amino-3-carboxymuconate 6-semialdehyde [RHEA:17953]

Sub-pathway: nicotinate D-ribonucleotide from quinolinate
Step 1 of 1: nicotinate-nucleotide diphosphorylase (carboxylating) (EC 2.4.2.19). Genes: CA834_03330 (A0A265UWH7)
  nicotinate beta-D-ribonucleotide + CO2 + diphosphate = quinolinate + 5-phospho-alpha-D-ribose 1-diphosphate + 2 H(+) [RHEA:12733]

Sub-pathway: deamido-NAD(+) from nicotinate D-ribonucleotide
Step 1 of 1: nicotinate-nucleotide adenylyltransferase (EC 2.7.7.18). Genes: nadD (CA834_00910, A0A265UZH1)
  nicotinate beta-D-ribonucleotide + ATP + H(+) = deamido-NAD(+) + diphosphate [RHEA:22860]

Sub-pathway: NAD(+) from deamido-NAD(+) (ammonia route)
Step 1 of 1: NAD(+) synthase (EC 6.3.1.5). Genes: CA834_12620 (A0A265UQ00)
  deamido-NAD(+) + NH4(+) + ATP = AMP + diphosphate + NAD(+) + H(+) [RHEA:21188]
